# C5-Branched dibasic acid metabolism - Planococcus antarcticus
KEGG pathway pana00660
Organism: Planococcus antarcticus (Prokaryotes > Bacteria > Bacilli > Planococcus)
Genes are placed on KEGG's reference pathway by orthology. The organism may not use every step.
Class: Metabolism > Carbohydrate metabolism

Isoleucine biosynthesis, pyruvate => 2-oxobutanoate (module M00535, partly present):
1) Pyruvate => (R)-2-Methylmalate. Reaction R07399. No gene is listed for this step.
2) (R)-2-Methylmalate <=> 2-Methylmaleate. (R)-2-Methylmalate <=> 2-Methylmaleate + H2O (R03896, EC 4.2.1.35). Catalysed by 3-isopropylmalate/(R)-2-methylmalate dehydratase large subunit: BBH88_02405; 3-isopropylmalate/(R)-2-methylmalate dehydratase small subunit: BBH88_02400.
3) 2-Methylmaleate <=> D-erythro-3-Methylmalate. 2-Methylmaleate + H2O <=> D-erythro-3-Methylmalate (R03898, EC 4.2.1.35). Catalysed by 3-isopropylmalate/(R)-2-methylmalate dehydratase large subunit: BBH88_02405; 3-isopropylmalate/(R)-2-methylmalate dehydratase small subunit: BBH88_02400.
4) D-erythro-3-Methylmalate <=> 2-Oxobutanoate. 2-Oxobutanoate + CO2 + NADH + H+ <=> D-erythro-3-Methylmalate + NAD+ (R00994, EC 1.1.1.85). Catalysed by 3-isopropylmalate dehydrogenase: BBH88_02410.

Further reactions:
- Pyruvate => (S)-2-Acetolactate. (S)-2-Acetolactate + CO2 <=> 2 Pyruvate (R00226, EC 2.2.1.6). Catalysed by acetolactate synthase I/II/III large subunit: BBH88_02430; acetolactate synthase I/III small subunit: BBH88_02425.
- Itaconate <=> Itaconyl-CoA. ATP + Itaconate + CoA <=> ADP + Orthophosphate + Itaconyl-CoA (R02404, EC 6.2.1.5). Catalysed by succinyl-CoA synthetase alpha subunit: BBH88_09575; succinyl-CoA synthetase beta subunit: BBH88_09570.
